# Solute transport > carrier-mediated transport > DMT superfamily > NST-TPT group > phosphometabolite transporter (KVAG)

Organism: Citrus clementina
Source: MapMan bin assignment (PLAZA 5.0)

Genes assigned to this bin (1):
- LOC18042902 (UDP-galactose transporter 1)

Identifier: 24.2.1.1.2
Parent bin: Solute transport > carrier-mediated transport > DMT superfamily > NST-TPT group
